5-phospho-alpha-D-ribose 1-diphosphate biosynthesis in Ureibacillus sinduriensis BLB-1 = JCM 15800

Class: Metabolic intermediate biosynthesis. Proteins placed by automatic annotation (unreviewed entries).

Sub-pathway: 5-phospho-alpha-D-ribose 1-diphosphate from D-ribose 5-phosphate (route I)
Step 1 of 1: ribose-phosphate diphosphokinase (EC 2.7.6.1). Genes: prs (CD33_02585, A0A0A3HY81)
  D-ribose 5-phosphate + ATP = 5-phospho-alpha-D-ribose 1-diphosphate + AMP + H(+) [RHEA:15609]

Not placed at a step:
Member: phosphopentomutase (EC 5.4.2.7). Genes: deoB (CD33_19025, A0A0A3IGW8)
  2-deoxy-alpha-D-ribose 1-phosphate = 2-deoxy-D-ribose 5-phosphate [RHEA:27658]
  alpha-D-ribose 1-phosphate = D-ribose 5-phosphate [RHEA:18793]
